Organism: Rugamonas rivuli. Proteins placed by automatic annotation (unreviewed entries).

Sub-pathway: L-glutamate and succinate from L-arginine
Step 2 of 5: N-succinylarginine dihydrolase (EC 3.5.3.23). Genes: astB (GEV01_25605, A0A843SF49)
  N(2)-succinyl-L-arginine + 2 H2O + 2 H(+) = N(2)-succinyl-L-ornithine + 2 NH4(+) + CO2 [RHEA:19533]
Step 4 of 5: succinylglutamate-semialdehyde dehydrogenase (EC 1.2.1.71). Genes: astD (GEV01_25600, A0A843SKC0)
  N-succinyl-L-glutamate 5-semialdehyde + NAD(+) + H2O = N-succinyl-L-glutamate + NADH + 2 H(+) [RHEA:10812]
Step 5 of 5: succinylglutamate desuccinylase (EC 3.5.1.96). Genes: astE (GEV01_25615, A0A843SLF4)
  N-succinyl-L-glutamate + H2O = L-glutamate + succinate [RHEA:15169]

Pathway: L-arginine degradation via AST pathway (amino-acid degradation) in Rugamonas rivuli.
